Valine, leucine and isoleucine degradation in Geitlerinema sp. PCC 7407
Subsystem of KBase model GCF_000317045.1, a genome-scale metabolic model of Geitlerinema sp. PCC 7407. It holds 3 reactions and 2 genes.
The model file names no subsystems; reactions are grouped by the subsystem or pathway that their identifiers have in BiGG, VMH, KEGG or MetaCyc, so a group may be only a fragment of its pathway.

1. L-Isoleucine:2-oxoglutarate aminotransferase (rxn01575_c0), EC 2.6.1.42
   2-Oxoglutarate + L-Isoleucine <-> L-Glutamate + 3MOP  (cytosol)
   Genes: GEI7407_RS15020 and GEI7407_RS13330

2. L-Valine:2-oxoglutarate aminotransferase (rxn00903_c0), EC 2.6.1.42, 2.6.1.6
   2-Oxoglutarate + L-Valine <-> L-Glutamate + 3-Methyl-2-oxobutanoate  (cytosol)
   Genes: GEI7407_RS15020 and GEI7407_RS13330

3. L-Leucine:2-oxoglutarate aminotransferase (rxn00806_c0), EC 2.6.1.42, 2.6.1.6, 2.6.1.67
   2-Oxoglutarate + L-Leucine <-> L-Glutamate + 4MOP  (cytosol)
   Genes: GEI7407_RS15020 and GEI7407_RS13330

Genes: GEI7407_RS15020, GEI7407_RS13330